ABC transporters - Acetobacterium malicum subsp. dehalogenans
KEGG pathway amaj02010
Organism: Acetobacterium malicum subsp. dehalogenans (Prokaryotes > Bacteria > Clostridia > Acetobacterium)
Projected from a reference pathway through KEGG orthologs, so not all of it need apply to this organism.
Only part of this genome's gene assignments is listed here.
Class: Environmental Information Processing > Membrane transport

Interactions and regulation (reference wiring, genes placed by orthology)
- Key: -> activation, -| inhibition, => induced expression, =| repressed expression, --- binding, -+- dissociation, ..> indirect effect, -/- lost interaction, ... state change.
- Orthophosphate is linked to the complex of pstA + pstC (relation type not given)
- Taurine is linked to ACIUZZ_08445 [tauA] (relation type not given)
- Spermidine/Putrescine is linked to ACIUZZ_13660 [potB] (relation type not given)
- Molybdate is linked to modA (relation type not given)
- L-Valine/L-Leucine/L-Isoleucine is linked to ACIUZZ_11520 [livK] (relation type not given)
- D-Methionine is linked to ACIUZZ_12095 [metI] (relation type not given)
- Nickel(2+) is linked to nikA (relation type not given)
- Zinc cation is linked to ACIUZZ_17490 [znuB] (relation type not given)
- Cobalt ion is linked to the complex of cbiQ + ACIUZZ_13300 [cbiO] (relation type not given)
- Nickel is linked to the complex of cbiQ + ACIUZZ_13300 [cbiO] (relation type not given)
- Biotin is linked to the complex of ACIUZZ_03730 [ecfT] + ACIUZZ_03725 [ecfA2] (relation type not given)

Genes
- ACIUZZ_11520: ABC transporter substrate-binding protein [K01999]
- ACIUZZ_13300: energy-coupling factor ABC transporter ATP-binding protein [K02006]
- cbiQ (ACIUZZ_02480): cobalt/nickel transport system permease protein [K02008]
- cbiQ (ACIUZZ_13305): cobalt/nickel transport system permease protein [K02008]
- cbiQ (ACIUZZ_15420): cobalt/nickel transport system permease protein [K02008]
- modA (ACIUZZ_04015): molybdate transport system substrate-binding protein [K02020]
- pstC (ACIUZZ_06410): phosphate transport system permease protein [K02037]
- pstA (ACIUZZ_06415): phosphate transport system permease protein [K02038]
- ACIUZZ_12095: methionine ABC transporter permease [K02072]
- ftsX (ACIUZZ_05430): cell division transport system permease protein [K09811]
- ftsE (ACIUZZ_05425): cell division transport system ATP-binding protein [K09812]
- ACIUZZ_17490: metal ABC transporter permease [K09816]
- ACIUZZ_13660: ABC transporter permease [K11071]
- ACIUZZ_08445: ABC transporter substrate-binding protein [K15551]
- nikA (ACIUZZ_00145): nickel transport system substrate-binding protein [K15584]
- ACIUZZ_03730: energy-coupling factor transporter transmembrane component T family protein [K16785]
- ACIUZZ_03725: energy-coupling factor transporter ATPase [K16787; EC 7.-.-.-]
- abc-f (ACIUZZ_01375): lincosamide and streptogramin A transport system ATP-binding/permease protein [K19350]
